Pyridoxal phosphate biosynthesis in Cellulomonas fimi ATCC 484

Genome GCF_000212695.1 (Actinomycetota); 3 of 8 orthologous groups present.

- dxs, Deoxyxylulose-5-phosphate synthase (COG1154; EC 2.2.1.7): CELF_RS10775 (WP_013771286.1, 627 aa)
  D-glyceraldehyde 3-phosphate + pyruvate + H(+) = 1-deoxy-D-xylulose 5-phosphate + CO2
- SNZ1, Pyridoxal 5'-phosphate synthase subunit PdxS (COG0214; EC 4.3.3.6): CELF_RS10285 (WP_013771192.1, 310 aa)
  aldehydo-D-ribose 5-phosphate + D-glyceraldehyde 3-phosphate + L-glutamine = pyridoxal 5'-phosphate + L-glutamate + phosphate + 3 H2O + H(+)
- SNZ2, Pyridoxal 5'-phosphate synthase subunit PdxT (glutamine amidotransferase) (COG0311; EC 4.3.3.6): CELF_RS10270 (WP_013771189.1, 201 aa)
  aldehydo-D-ribose 5-phosphate + D-glyceraldehyde 3-phosphate + L-glutamine = pyridoxal 5'-phosphate + L-glutamate + phosphate + 3 H2O + H(+)
Not found in this genome: PdxB (COG1052), pdxA (COG1995), pdxJ (COG0854), pdxK (COG2240), pdxH (COG0259)
